A KEGG organism pathway
Organism: Sulfitobacter albidus (Prokaryotes > Bacteria > Alphaproteobacteria > Sulfitobacter)
Derived from the reference map by orthology, which does not show that the pathway is active here.

## Genes
rpoC (KDD17_12190): DNA-directed RNA polymerase subunit beta' [K03046; EC 2.7.7.6]
KDD17_11970: DNA-directed RNA polymerase subunit alpha [K03040; EC 2.7.7.6]
KDD17_12475: DNA-directed RNA polymerase subunit omega [K03060; EC 2.7.7.6]

Name of this pathway: RNA polymerase - Sulfitobacter albidus
KEGG pathway sual03020
Class: Genetic Information Processing > Transcription
